AGORA2 Burkholderia cenocepacia J2315: Terpenoid backbone biosynthesis
Organism: Burkholderia cenocepacia J2315
21 reactions and 21 genes.

1. 1-deoxy-D-xylulose 5-phosphate synthase, EC 4.1.3.37
   Glyceraldehyde 3-phosphate + proton + Pyruvate -> Carbon dioxide + 1-deoxy-D-xylulose 5-phosphate  (cytosol)
   Genes: 216591.5.4626.peg
   MetaNetX MNXR55306

2. 1-deoxy-D-xylulose reductoisomerase, reversible, EC 1.1.1.267
   1-deoxy-D-xylulose 5-phosphate + proton + Nicotinamide adenine dinucleotide phosphate - reduced <-> 2-C-methyl-D-erythritol 4-phosphate + Nicotinamide adenine dinucleotide phosphate  (cytosol)
   Genes: QU43_RS46985 or WL90_RS10540
   MetaNetX MNXR1818

3. 2-C-methyl-D-erythritol 4-phosphate cytidylyltransferase, EC 2.7.7.60
   2-C-methyl-D-erythritol 4-phosphate + CTP + proton -> 4-(cytidine 5-diphospho)-2-C-methyl-D-erythritol + Diphosphate  (cytosol)
   Genes: WP_006488019.1 or QU43_RS46640
   MetaNetX MNXR69431

4. 4-(cytidine 5-diphospho)-2-C-methyl-D-erythritol kinase, EC 2.7.1.148
   4-(cytidine 5-diphospho)-2-C-methyl-D-erythritol + ATP -> 2-phospho-4-(cytidine 5-diphospho)-2-C-methyl-D-erythritol + ADP + proton  (cytosol)
   Genes: QU43_RS40565
   MetaNetX MNXR1102

5. 2-C-methyl-D-erythritol 2,4-cyclodiphosphate synthase, EC 4.6.1.12
   2-phospho-4-(cytidine 5-diphospho)-2-C-methyl-D-erythritol -> 2-C-methyl-D-erythritol 2,4-cyclodiphosphate + CMP  (cytosol)
   Genes: ispF or QU43_RS46635
   MetaNetX MNXR3474

6. 2C-methyl-D-erythritol 2,4 cyclodiphosphate dehydratase, EC 1.17.7.1
   2-C-methyl-D-erythritol 2,4-cyclodiphosphate + Nicotinamide adenine dinucleotide - reduced -> 1-hydroxy-2-methyl-2-(E)-butenyl 4-diphosphate + Water + Nicotinamide adenine dinucleotide  (cytosol)
   Genes: QU43_RS45965
   MetaNetX MNXR55700

7. 1-hydroxy-2-methyl-2-(E)-butenyl 4-diphosphate reductase (dmpp), EC 1.17.1.2
   1-hydroxy-2-methyl-2-(E)-butenyl 4-diphosphate + proton + Nicotinamide adenine dinucleotide - reduced -> Dimethylallyl diphosphate + Water + Nicotinamide adenine dinucleotide  (cytosol)
   Genes: ispH or QU43_RS68140 or QU43_RS50170 or ispH
   MetaNetX MNXR68731

8. Dimethylallyl-diphosphate:aspulvinone-E dimethylallyltransferase
   Aspulvinone E + 2 Dimethylallyl diphosphate <-> Aspulvinone H + 2 Diphosphate  (cytosol)
   Genes: QU43_RS53190

9. 4-hydroxy-3-methylbut-2-enyl diphosphate reductase (NADP), reversible, EC 1.17.1.2
   1-hydroxy-2-methyl-2-(E)-butenyl 4-diphosphate + proton + Nicotinamide adenine dinucleotide phosphate - reduced <-> Dimethylallyl diphosphate + Water + Nicotinamide adenine dinucleotide phosphate  (cytosol)
   Genes: ispH or QU43_RS68140 or QU43_RS50170 or ispH
   MetaNetX MNXR71767

10. dimethylallyl-diphosphate:leachianone-G 2-dimethylallyltransferase
   Dimethylallyl diphosphate + Leachianone G <-> Diphosphate + Sophoraflavanone G  (cytosol)
   Genes: QU43_RS70205 or QU43_RS52995

11. 1-hydroxy-2-methyl-2-(E)-butenyl 4-diphosphate reductase (ipdp), EC 1.17.1.2
   1-hydroxy-2-methyl-2-(E)-butenyl 4-diphosphate + proton + Nicotinamide adenine dinucleotide - reduced -> Water + Isopentenyl diphosphate + Nicotinamide adenine dinucleotide  (cytosol)
   Genes: QU43_RS68140 or ispH or QU43_RS50170 or ispH
   MetaNetX MNXR55660

12. geranylgeranyltranstransferase, EC 2.5.1.81
   2-trans,6-trans,10-trans-geranylgeranyl diphosphate(3-) + Isopentenyl diphosphate -> all-trans-Pentaprenyl diphosphate + Diphosphate  (cytosol)
   Genes: QU43_RS53915 or WP_006489248.1
   MetaNetX MNXR71442

13. trans-pentaprenyltranstransferase, EC 2.5.1.90
   Isopentenyl diphosphate + all-trans-Pentaprenyl diphosphate -> all-trans-Hexaprenyl diphosphate + Diphosphate  (cytosol)
   Genes: WP_006489248.1 or QU43_RS53915
   MetaNetX MNXR74519

14. trans-hexaprenyltranstransferase, EC 2.5.1.30
   all-trans-Hexaprenyl diphosphate + Isopentenyl diphosphate -> all-trans-Heptaprenyl diphosphate + Diphosphate  (cytosol)
   Genes: QU43_RS53915 or WP_006489248.1
   MetaNetX MNXR69238

15. all-trans-Heptaprenyltransferase, EC 2.5.1.90
   all-trans-Heptaprenyl diphosphate + Isopentenyl diphosphate -> all-trans-Octaprenyl diphosphate + Diphosphate  (cytosol)
   Genes: WP_006489248.1 or QU43_RS53915
   MetaNetX MNXR74518

16. isopentenyl-diphosphateNAD(P)+ oxidoreductase, EC 1.17.1.2
   1-hydroxy-2-methyl-2-(E)-butenyl 4-diphosphate + proton + Nicotinamide adenine dinucleotide phosphate - reduced -> Water + Isopentenyl diphosphate + Nicotinamide adenine dinucleotide phosphate  (cytosol)
   Genes: QU43_RS68140 or ispH or QU43_RS50170 or ispH
   MetaNetX MNXR57060

17. geranylgeranyltransferase, EC 2.5.1.32
   2 2-trans,6-trans,10-trans-geranylgeranyl diphosphate(3-) <-> Prephytoene diphosphate + Diphosphate  (cytosol)
   Genes: QU43_RS68620 or QU43_RS46595
   MetaNetX MNXR71200

18. geranylgeranyltransferase, EC 2.5.1.32
   Prephytoene diphosphate <-> Phytoene + Diphosphate  (cytosol)
   Genes: QU43_RS46595 or QU43_RS68620
   MetaNetX MNXR8603

19. geranylgeranyltransferase, EC 2.5.1.32
   Prephytoene diphosphate <-> 15-cis-Phytoene + Diphosphate  (cytosol)
   Genes: QU43_RS46595 or QU43_RS68620
   MetaNetX MNXR15602

20. S-prenyl-L-cysteine:oxygen oxidoreductase
   Water + O2 + Prenyl-L-cysteine -> L-cysteine + Hydrogen peroxide + Prenal  (cytosol)
   Genes: WP_006482471.1 or WP_006485646.1

21. solanesyl-diphosphate:4-hydroxybenzoate nonaprenyltransferase
   4-hydroxybenzoate + all-trans-Nonaprenyl diphosphate; solanesyl diphosphate <-> Nonaprenyl-4-hydroxybenzoate + Diphosphate  (cytosol)
   Genes: QU43_RS53190